Photosynthesis > photophosphorylation > photosystem II > LHC-II complex > component LHCb6
Saccharum spontaneum, MapMan bin assignment (PLAZA 5.0)

Identifier: 1.1.1.1.4
Parent bin: Photosynthesis > photophosphorylation > photosystem II > LHC-II complex

Genes assigned to this bin (4):
Sspon.05G0001060-1A Sspon.05G0001060-1P Sspon.05G0001060-2C Sspon.05G0001060-3D
